7-cyano-7-deazaguanine biosynthesis in Pacificimonas flava

Class: Purine metabolism. Proteins placed by automatic annotation (unreviewed entries).

Member: 7-carboxy-7-deazaguanine synthase (EC 4.3.99.3). Genes: queE (C725_1722, M2T999), queE (B5C34_09335, A0A219B5H7)
  6-carboxy-5,6,7,8-tetrahydropterin + H(+) = 7-carboxy-7-carbaguanine + NH4(+) [RHEA:27974]
Member: 7-cyano-7-deazaguanine synthase (EC 6.3.4.20). Genes: queC (C725_1723, M2SCM3), queC (B5C34_09340, A0A219B662)
  7-carboxy-7-carbaguanine + NH4(+) + 2 ATP = 7-cyano-7-carbaguanine + 2 AMP + 2 diphosphate + 2 H(+) [RHEA:27982]
